IMP biosynthesis via salvage pathway in Spiroplasma tabanidicola

Class: Purine metabolism. Proteins placed by automatic annotation (unreviewed entries).

Sub-pathway: IMP from hypoxanthine
Step 1 of 1: hypoxanthine phosphoribosyltransferase (EC 2.4.2.8). Genes: hprT (STABA_v1c02810, A0A6I6C495)
  IMP + diphosphate = hypoxanthine + 5-phospho-alpha-D-ribose 1-diphosphate [RHEA:17973]
  GMP + diphosphate = guanine + 5-phospho-alpha-D-ribose 1-diphosphate [RHEA:25424]
